A KEGG organism pathway
Organism: Kangiella sediminilitoris (Prokaryotes > Bacteria > other Gammaproteobacteria > Kangiella)
Derived from the reference map by orthology, which does not show that the pathway is active here.

[Reaction sequence 1 (genes listed for only part of it)]
1) UDP-N-acetyl-alpha-D-glucosamine => UDP-3-O-(3-hydroxytetradecanoyl)-N-acetylglucosamine. (3R)-3-Hydroxytetradecanoyl-[acyl-carrier protein] + UDP-N-acetyl-alpha-D-glucosamine <=> Acyl-carrier protein + UDP-3-O-(3-hydroxytetradecanoyl)-N-acetylglucosamine (R04567, EC 2.3.1.129). Catalysed by UDP-N-acetylglucosamine acyltransferase: KS2013_1642.
2) UDP-3-O-(3-hydroxytetradecanoyl)-N-acetylglucosamine => UDP-3-O-(3-hydroxytetradecanoyl)-D-glucosamine. UDP-3-O-(3-hydroxytetradecanoyl)-N-acetylglucosamine + H2O <=> UDP-3-O-(3-hydroxytetradecanoyl)-D-glucosamine + Acetate (R04587, EC 3.5.1.108). Catalysed by UDP-3-O-[3-hydroxymyristoyl] N-acetylglucosamine deacetylase: KS2013_1750.
3) UDP-3-O-(3-hydroxytetradecanoyl)-D-glucosamine => UDP-2,3-bis(3-hydroxytetradecanoyl)glucosamine. UDP-3-O-(3-hydroxytetradecanoyl)-D-glucosamine + (3R)-3-Hydroxytetradecanoyl-[acyl-carrier protein] <=> UDP-2,3-bis(3-hydroxytetradecanoyl)glucosamine + Acyl-carrier protein (R04550, EC 2.3.1.191). Catalysed by UDP-3-O-[3-hydroxymyristoyl] glucosamine N-acyltransferase: KS2013_1644.
4) UDP-2,3-bis(3-hydroxytetradecanoyl)glucosamine => Lipid X. UDP-2,3-bis(3-hydroxytetradecanoyl)glucosamine + H2O <=> UMP + Lipid X (R04549, EC 3.6.1.54). Catalysed by UDP-2,3-diacylglucosamine hydrolase: KS2013_609.
5) UDP-2,3-bis(3-hydroxytetradecanoyl)glucosamine + Lipid X => Lipid A disaccharide. UDP-2,3-bis(3-hydroxytetradecanoyl)glucosamine + Lipid X <=> UDP + Lipid A disaccharide (R04606, EC 2.4.1.182). Catalysed by lipid-A-disaccharide synthase: KS2013_1641.
6) Lipid A disaccharide => 2,3,2'3'-Tetrakis(3-hydroxytetradecanoyl)-D-glucosaminyl-1,6-beta-D-glucosamine 1,4'-bisphosphate. ATP + Lipid A disaccharide <=> ADP + 2,3,2'3'-Tetrakis(3-hydroxytetradecanoyl)-D-glucosaminyl-1,6-beta-D-glucosamine 1,4'-bisphosphate (R04657, EC 2.7.1.130). Catalysed by tetraacyldisaccharide 4'-kinase: KS2013_1154.
7) 2,3,2'3'-Tetrakis(3-hydroxytetradecanoyl)-D-glucosaminyl-1,6-beta-D-glucosamine 1,4'-bisphosphate => 3-Deoxy-D-manno-octulosonyl-lipid IV(A). 2,3,2'3'-Tetrakis(3-hydroxytetradecanoyl)-D-glucosaminyl-1,6-beta-D-glucosamine 1,4'-bisphosphate + CMP-3-deoxy-D-manno-octulosonate <=> 3-Deoxy-D-manno-octulosonyl-lipid IV(A) + CMP (R04658, EC 2.4.99.12). Catalysed by 3-deoxy-D-manno-octulosonic-acid transferase: KS2013_549.
8) 3-Deoxy-D-manno-octulosonyl-lipid IV(A) => KDO2-lipid IVA. 3-Deoxy-D-manno-octulosonyl-lipid IV(A) + CMP-3-deoxy-D-manno-octulosonate <=> KDO2-lipid IVA + CMP (R05074, EC 2.4.99.13). Catalysed by 3-deoxy-D-manno-octulosonic-acid transferase: KS2013_549.
9) KDO2-lipid IVA => Lauroyl-KDO2-lipid IV(A). Dodecanoyl-[acyl-carrier protein] + KDO2-lipid IVA <=> Lauroyl-KDO2-lipid IV(A) + Acyl-carrier protein (R05146, EC 2.3.1.241). Catalysed by Kdo2-lipid IVA lauroyltransferase/acyltransferase: KS2013_2311, KS2013_277.
10) Lauroyl-KDO2-lipid IV(A) => KDO2-lipid A. Reaction R05075. No gene is listed for this step.

[Further reactions]
- 4'-Dephosphorylated 1-PEtN-KDO-lipid A => H. pylori KDO-lipid A. 4'-Dephosphorylated 1-PEtN-KDO-lipid A + H2O <=> H. pylori KDO-lipid A + (R)-3-(Tetradecanoyloxy)hexadecanoic acid (R12204, EC 3.1.1.-). Catalysed by lipid A 3-O-deacylase: KS2013_1930.
- 3-Deoxy-D-manno-octulosonyl-lipid IV(A) => 4-O-Phospho-alpha-Kdo-(2->6)-lipid IVA. 3-Deoxy-D-manno-octulosonyl-lipid IV(A) + ATP <=> 4-O-Phospho-alpha-Kdo-(2->6)-lipid IVA + ADP (R09767, EC 2.7.1.166). Catalysed by 3-deoxy-D-manno-octulosonic acid kinase: KS2013_266.
- KDO2-lipid A => 3'-O-Deacylated KDO2-lipid A. KDO2-lipid A + H2O <=> 3'-O-Deacylated KDO2-lipid A + (R)-3-(Tetradecanoyloxy)tetradecanoic acid (R12196, EC 3.1.1.-). Catalysed by lipid A 3-O-deacylase: KS2013_1930.
- Octadecanoyl-[acyl-carrier protein] + H. pylori KDO2-lipid IVA <=> Stearoyl-KDO2-lipid IVA + Acyl-carrier protein (R12193, EC 2.3.1.-). Catalysed by Kdo2-lipid IVA lauroyltransferase/acyltransferase: KS2013_2311, KS2013_277.
- 3-Deoxy-D-manno-octulosonyl-lipid IV(A) + CMP-3-deoxy-D-manno-octulosonate <=> Di[3-deoxy-D-manno-octulosonyl]-lipid IV(A) + CMP (R06285, EC 2.4.99.13). Catalysed by 3-deoxy-D-manno-octulosonic-acid transferase: KS2013_549.

[Compounds on the reference map, across all species]
UDP-N-acetyl-alpha-D-glucosamine; D-Ribulose 5-phosphate; Acyl-carrier protein; D-Arabinose 5-phosphate; 3-Deoxy-D-manno-octulosonate; Octadecanoyl-[acyl-carrier protein]; CMP-3-deoxy-D-manno-octulosonate; 3-Deoxy-D-manno-octulosonate 8-phosphate; UDP-2,3-bis(3-hydroxytetradecanoyl)glucosamine; UDP-3-O-(3-hydroxytetradecanoyl)-N-acetylglucosamine; Lipid X; 2,3,2'3'-Tetrakis(3-hydroxytetradecanoyl)-D-glucosaminyl-1,6-beta-D-glucosamine 1,4'-bisphosphate; Lipid A disaccharide; Dodecanoyl-[acyl-carrier protein]; Sedoheptulose 7-phosphate; Tetradecanoyl-[acp]; UDP-3-O-(3-hydroxytetradecanoyl)-D-glucosamine; 3-Deoxy-D-manno-octulosonyl-lipid IV(A); KDO2-lipid IVA; KDO2-lipid A; Lauroyl-KDO2-lipid IV(A); ADP-D-glycero-beta-D-manno-heptose; ADP-L-glycero-beta-D-manno-heptose; D-glycero-beta-D-manno-Heptose 7-phosphate; D-glycero-beta-D-manno-Heptose 1-phosphate; D-glycero-beta-D-manno-Heptose 1,7-bisphosphate; 4-O-Phospho-alpha-Kdo-(2->6)-lipid IVA; D-glycero-alpha-D-manno-Heptose 7-phosphate; D-glycero-alpha-D-manno-Heptose 1,7-bisphosphate; D-glycero-alpha-D-manno-Heptose 1-phosphate; GDP-D-glycero-alpha-D-manno-heptose; Lipid IIA; alpha-Kdo-(2->4)-alpha-Kdo-(2->6)-[4-P-L-Ara4N]-lipid A; (9Z)-Hexadec-9-enoyl-KDO2-lipid IV(A); KDO2-lipid A 1-diphosphate; PEtN-KDO2-lipid A; KDO2-lipid A 1-(2-aminoethyl diphosphate); KDO2-lipid A 1,4'-bis(2-aminoethyl diphosphate); Lipid IVB; Deacyl-lipid IVB; Deacyl-lipid IVA; H. pylori KDO2-lipid A; Palmitoleoyl-myristoyl-KDO2-lipid A; 3'-O-Deacylated KDO2-lipid A; C16-KDO2-lipid A; 1-Dephospho-KDO2-lipid A; 1-PEtN-KDO2-lipid A; 1-PEtN-KDO-lipid A; 4'-Dephosphorylated 1-PEtN-KDO-lipid A; H. pylori KDO-lipid A; Stearoyl-KDO2-lipid IVA; Lipid IIB; (S)-2-Hydroxymyristate-modified lipid A; H. pylori KDO2-lipid IVA

The pathway described above: Lipopolysaccharide biosynthesis - Kangiella sediminilitoris
KEGG pathway ksd00540
Class: Metabolism > Glycan biosynthesis and metabolism

Lipopolysaccharide (LPS) is the major component of the outer membrane of Gram-negative bacteria consisting of three domains: a hydrophobic anchor called lipid A, a non-repeating core oligosaccharide (OS) and a repetitive glycan polymer called O-antigen or O-polysaccharide (O-PS). The enzymes for the biosynthesis of lipid A are well conserved among Gram-negative bacterial species. The core OS connecting lipid A with O-antigen is divided into inner and outer parts. Five core types, K-12 and R1-R4, are identified in Escherichia coli, with the common inner part composed of Kdo (ketodeoxyoctulosonic acid) and Hep (heptose) residues and the outer part made of various sugar residues. O-antigen is the most variable part used for serotyping of pathogenic Escherichia coli, where about 170 types are known. All three domains are involved in toxicity, pathogenicity, antimicrobial resistance and other activities.

[Related pathways]
- Pentose phosphate pathway; Amino sugar and nucleotide sugar metabolism
